Fructose and mannose metabolism in Saccharomyces cerevisiae S288C
Subsystem of ecYeastGEM_batch (ecModels, model), a genome-scale metabolic model of Saccharomyces cerevisiae S288C. It holds 47 reactions and 21 genes.

1. D-sorbitol dehydrogenase (D-fructose producing) (arm) (arm_r_0323)
   D-glucitol + NAD -> pmet_r_0323  (cytoplasm)
   Genes: SOR2 or SOR1

2. D-sorbitol dehydrogenase (D-fructose producing) (No1) (r_0323No1)
   pmet_r_0323 + 1.7253e-06 prot_Q07786 -> D-fructose + H+ + NADH  (cytoplasm)
   Genes: SOR2

3. hexokinase (D-fructose:ATP) (arm) (arm_r_0533)
   ATP + D-fructose -> pmet_r_0533  (cytoplasm)
   Genes: NGK1 or HXK1 or HXK2

4. hexokinase (D-fructose:ATP) (No1) (r_0533No1)
   pmet_r_0533 + 4.4587e-06 prot_Q06204 -> ADP + D-fructose 6-phosphate + H+  (cytoplasm)
   Genes: NGK1

5. 6-phosphofructo-2-kinase (arm) (arm_r_0090)
   ATP + D-fructose 6-phosphate -> pmet_r_0090  (cytoplasm)
   Genes: PFK26 or PFK27

6. 6-phosphofructo-2-kinase (No1) (r_0090No1)
   pmet_r_0090 + 0.0019841 prot_P40433 -> ADP + beta-D-fructose 2,6-bisphosphate + H+  (cytoplasm)
   Genes: PFK26

7. fructose-2,6-bisphosphate 2-phosphatase (arm) (arm_r_0448)
   beta-D-fructose 2,6-bisphosphate + H2O -> pmet_r_0448  (cytoplasm)
   Genes: YLR345W or FBP26

8. fructose-2,6-bisphosphate 2-phosphatase (No1) (r_0448No1)
   pmet_r_0448 + 2.1368e-05 prot_Q06137 -> D-fructose 6-phosphate + phosphate  (cytoplasm)
   Genes: YLR345W

9. phosphofructokinase (arm) (arm_r_0886)
   ATP + D-fructose 6-phosphate -> pmet_r_0886  (cytoplasm)
   Genes: PFK2 or (PFK1 and PFK2)

10. phosphofructokinase (No1) (r_0886No1)
   pmet_r_0886 + 7.7809e-07 prot_P16862 -> ADP + D-fructose 1,6-bisphosphate + H+  (cytoplasm)
   Genes: PFK2

11. fructose-bisphosphatase (No1) (r_0449No1)
   D-fructose 1,6-bisphosphate + H2O + 3.9853e-06 prot_P09201 -> D-fructose 6-phosphate + phosphate  (cytoplasm)
   Genes: FBP1

12. mannose-6-phosphate isomerase (reversible) (No1) (r_0723_REVNo1)
   D-fructose 6-phosphate + 1.9701e-06 prot_P29952 -> D-mannose 6-phosphate  (cytoplasm)
   Genes: PMI40

13. mannose-6-phosphate isomerase (No1) (r_0723No1)
   D-mannose 6-phosphate + 1.3889e-05 prot_P29952 -> D-fructose 6-phosphate  (cytoplasm)
   Genes: PMI40

14. phosphomannomutase (reversible) (No1) (r_0902_REVNo1)
   D-mannose 6-phosphate + 0.0003367 prot_P07283 -> D-mannose 1-phosphate  (cytoplasm)
   Genes: SEC53

15. mannose-1-phosphate guanylyltransferase (No1) (r_0722No1)
   D-mannose 1-phosphate + GTP + H+ + 1.418e-06 prot_P41940 -> diphosphate + GDP-alpha-D-mannose  (cytoplasm)
   Genes: PSA1

16. phosphomannomutase (No1) (r_0902No1)
   D-mannose 1-phosphate + 6.3131e-05 prot_P07283 -> D-mannose 6-phosphate  (cytoplasm)
   Genes: SEC53

17. fructose-bisphosphate aldolase (No1) (r_0450No1)
   D-fructose 1,6-bisphosphate + 8.547e-06 prot_P14540 -> dihydroxyacetone phosphate + glyceraldehyde 3-phosphate  (cytoplasm)
   Genes: FBA1

18. triose-phosphate isomerase (No1) (r_1054No1)
   dihydroxyacetone phosphate + 3.2067e-08 prot_P00942 -> glyceraldehyde 3-phosphate  (cytoplasm)
   Genes: TPI1

19. fructose-bisphosphate aldolase (reversible) (No1) (r_0450_REVNo1)
   dihydroxyacetone phosphate + glyceraldehyde 3-phosphate + 8.547e-06 prot_P14540 -> D-fructose 1,6-bisphosphate  (cytoplasm)
   Genes: FBA1

20. triose-phosphate isomerase (reversible) (No1) (r_1054_REVNo1)
   glyceraldehyde 3-phosphate + 3.2067e-08 prot_P00942 -> dihydroxyacetone phosphate  (cytoplasm)
   Genes: TPI1

21. D-fructose 1-phosphate D-glyceraldehyde-3-phosphate-lyase (reversible) (No1) (r_0322_REV)
   D-glyceraldehyde + dihydroxyacetone phosphate -> D-fructose 1-phosphate  (cytoplasm)
   Genes: FBA1

22. D-fructose 1-phosphate D-glyceraldehyde-3-phosphate-lyase (No1) (r_0322)
   D-fructose 1-phosphate -> D-glyceraldehyde + dihydroxyacetone phosphate  (cytoplasm)
   Genes: FBA1

23. sedoheptulose 1,7-bisphosphate D-glyceraldehyde-3-phosphate-lyase (reversible) (No1) (r_0990_REV)
   D-erythrose 4-phosphate + dihydroxyacetone phosphate -> sedoheptulose 1,7-bisphosphate  (cytoplasm)
   Genes: FBA1

24. sedoheptulose 1,7-bisphosphate D-glyceraldehyde-3-phosphate-lyase (No1) (r_0990)
   sedoheptulose 1,7-bisphosphate -> D-erythrose 4-phosphate + dihydroxyacetone phosphate  (cytoplasm)
   Genes: FBA1

25. phosphofructokinase (No2) (r_0886No2)
   pmet_r_0886 + 4.3268e-07 prot_P16862 + 4.3268e-07 prot_P16861 -> ADP + D-fructose 1,6-bisphosphate + H+  (cytoplasm)
   Genes: PFK1 and PFK2

26. fructose-2,6-bisphosphate 2-phosphatase (No2) (r_0448No2)
   pmet_r_0448 + 0.0027778 prot_P32604 -> D-fructose 6-phosphate + phosphate  (cytoplasm)
   Genes: FBP26

27. 6-phosphofructo-2-kinase (No2) (r_0090No2)
   pmet_r_0090 + 0.0019841 prot_Q12471 -> ADP + beta-D-fructose 2,6-bisphosphate + H+  (cytoplasm)
   Genes: PFK27

28. hexokinase (D-fructose:ATP) (No2) (r_0533No2)
   pmet_r_0533 + 1.0138e-06 prot_P04806 -> ADP + D-fructose 6-phosphate + H+  (cytoplasm)
   Genes: HXK1

29. hexokinase (D-fructose:ATP) (No3) (r_0533No3)
   pmet_r_0533 + 2.1924e-06 prot_P04807 -> ADP + D-fructose 6-phosphate + H+  (cytoplasm)
   Genes: HXK2

30. D-sorbitol dehydrogenase (D-fructose producing) (No2) (r_0323No2)
   pmet_r_0323 + 1.7253e-06 prot_P35497 -> D-fructose + H+ + NADH  (cytoplasm)
   Genes: SOR1

31. dihydroxyacetone kinase (arm) (arm_r_0354)
   ATP + glycerone -> pmet_r_0354  (cytoplasm)
   Genes: DAK2 or DAK1

32. dihydroxyacetone kinase (No1) (r_0354No1)
   pmet_r_0354 + 1.1564e-05 prot_P43550 -> ADP + dihydroxyacetone phosphate + H+  (cytoplasm)
   Genes: DAK2

33. dihydroxyacetone kinase (No2) (r_0354No2)
   pmet_r_0354 + 1.1564e-05 prot_P54838 -> ADP + dihydroxyacetone phosphate + H+  (cytoplasm)
   Genes: DAK1

34. hexokinase (D-glucose:ATP) (arm) (arm_r_0534)
   ATP + D-glucose -> pmet_r_0534  (cytoplasm)
   Genes: NGK1 or GLK1 or HXK1 or HXK2 or EMI2

35. hexokinase (D-glucose:ATP) (No1) (r_0534No1)
   0.00016633 prot_Q06204 + pmet_r_0534 -> ADP + D-glucose 6-phosphate + H+  (cytoplasm)
   Genes: NGK1

36. hexokinase (D-glucose:ATP) (No2) (r_0534No2)
   pmet_r_0534 + 1.0138e-06 prot_P17709 -> ADP + D-glucose 6-phosphate + H+  (cytoplasm)
   Genes: GLK1

37. hexokinase (D-glucose:ATP) (No3) (r_0534No3)
   1.0138e-06 prot_P04806 + pmet_r_0534 -> ADP + D-glucose 6-phosphate + H+  (cytoplasm)
   Genes: HXK1

38. hexokinase (D-glucose:ATP) (No4) (r_0534No4)
   2.1924e-06 prot_P04807 + pmet_r_0534 -> ADP + D-glucose 6-phosphate + H+  (cytoplasm)
   Genes: HXK2

39. hexokinase (D-glucose:ATP) (No5) (r_0534No5)
   pmet_r_0534 + 1.8618e-07 prot_Q04409 -> ADP + D-glucose 6-phosphate + H+  (cytoplasm)
   Genes: EMI2

40. hexokinase (D-mannose:ATP) (arm) (arm_r_0535)
   ATP + D-mannose -> pmet_r_0535  (cytoplasm)
   Genes: NGK1 or HXK1 or HXK2

41. hexokinase (D-mannose:ATP) (No1) (r_0535No1)
   4.4587e-06 prot_Q06204 + pmet_r_0535 -> ADP + D-mannose 6-phosphate + H+  (cytoplasm)
   Genes: NGK1

42. hexokinase (D-mannose:ATP) (No2) (r_0535No2)
   1.0138e-06 prot_P04806 + pmet_r_0535 -> ADP + D-mannose 6-phosphate + H+  (cytoplasm)
   Genes: HXK1

43. hexokinase (D-mannose:ATP) (No3) (r_0535No3)
   2.1924e-06 prot_P04807 + pmet_r_0535 -> ADP + D-mannose 6-phosphate + H+  (cytoplasm)
   Genes: HXK2

44. L-sorbitol dehydrogenase (L-sorbose-producing) (No1) (r_0691No1)
   L-glucitol + NAD + 1.7253e-06 prot_P35497 -> H+ + L-sorbose + NADH  (cytoplasm)
   Genes: SOR1

45. phosphofructokinase (s7p) (arm) (arm_r_0887)
   ATP + sedoheptulose 7-phosphate -> pmet_r_0887  (cytoplasm)
   Genes: PFK2 or (PFK1 and PFK2)

46. phosphofructokinase (s7p) (No1) (r_0887No1)
   7.7809e-07 prot_P16862 + pmet_r_0887 -> ADP + H+ + sedoheptulose 1,7-bisphosphate  (cytoplasm)
   Genes: PFK2

47. phosphofructokinase (s7p) (No2) (r_0887No2)
   4.3268e-07 prot_P16862 + 4.3268e-07 prot_P16861 + pmet_r_0887 -> ADP + H+ + sedoheptulose 1,7-bisphosphate  (cytoplasm)
   Genes: PFK1 and PFK2

Genes: PFK26, PFK27, FBA1, SOR2, SOR1, DAK2, DAK1, YLR345W, FBP26, FBP1, NGK1, HXK1, HXK2, GLK1, EMI2, PSA1, PMI40, PFK2, PFK1, SEC53, TPI1